Organism: Kordia algicida OT-1. Proteins placed by automatic annotation (unreviewed entries).

Sub-pathway: N(2)-acetyl-L-ornithine from L-glutamate
Step 2 of 4: acetylglutamate kinase (EC 2.7.2.8). Genes: argB (KAOT1_02402, A9DTR6)
  N-acetyl-L-glutamate + ATP = N-acetyl-L-glutamyl 5-phosphate + ADP [RHEA:14629]
Step 3 of 4: N-acetyl-gamma-glutamyl-phosphate reductase (EC 1.2.1.38). Genes: argC (KAOT1_02417, A9DTT0)
  N-acetyl-L-glutamate 5-semialdehyde + phosphate + NADP(+) = N-acetyl-L-glutamyl 5-phosphate + NADPH + H(+) [RHEA:21588]

Sub-pathway: carbamoyl phosphate from bicarbonate
Step 1 of 1: carbamoyl-phosphate synthase (glutamine-hydrolyzing) (EC 6.3.5.5). Genes: carA (KAOT1_12047, A9DIP3)
  hydrogencarbonate + L-glutamine + 2 ATP + H2O = carbamoyl phosphate + L-glutamate + 2 ADP + phosphate + 2 H(+) [RHEA:18633]
  L-glutamine + H2O = L-glutamate + NH4(+) [RHEA:15889]

Sub-pathway: L-arginine from L-ornithine and carbamoyl phosphate
Step 3 of 3: argininosuccinate lyase (EC 4.3.2.1). Genes: argH (KAOT1_02392, A9DTQ6)
  2-(N(omega)-L-arginino)succinate = fumarate + L-arginine [RHEA:24020]

Not placed at a step:
Member: N-succinylornithine carbamoyltransferase (EC 2.1.3.11). Genes: argF' (KAOT1_02407, A9DTS0)
  N(2)-succinyl-L-ornithine + carbamoyl phosphate = N(2)-succinyl-L-citrulline + phosphate + H(+) [RHEA:25884]
Other members. Genes: KAOT1_02422 (A9DTT5)

Pathway: L-arginine biosynthesis (amino-acid biosynthesis) in Kordia algicida OT-1.
